A KEGG organism pathway
Organism: Buteo buteo (common buzzard) (Eukaryotes > Animals > Birds > Accipitriformes)
Derived from the reference map by orthology, which does not show that the pathway is active here.
Only part of this genome's gene assignments is listed here.

Reaction sequence 1
1. Starch => D-Glucose 1-phosphate. Starch + Orthophosphate <=> Amylose + D-Glucose 1-phosphate (R02111, EC 2.4.1.1). Catalysed by glycogen phosphorylase: PYGL (142031785), PYGB (142037803), PYGM (142045568); glycogen debranching enzyme: AGL (142035958).
2. D-Glucose 1-phosphate <=> D-Glucose 6-phosphate (R08639, EC 5.4.2.2). Catalysed by phosphoglucomutase: PGM1 (142035291).

Further reactions
- D-Glucose 1-phosphate => UDP-glucose. UTP + D-Glucose 1-phosphate <=> Diphosphate + UDP-glucose (R00289, EC 2.7.7.9). Catalysed by UTP--glucose-1-phosphate uridylyltransferase: UGP2 (142034407).
- UDP-glucose => Amylose. UDP-glucose + Amylose <=> UDP + Amylose (R00292, EC 2.4.1.11). Catalysed by glycogen synthase: GYS2 (142041785).
- D-Glucose => D-Glucose 6-phosphate. ATP + D-Glucose <=> ADP + D-Glucose 6-phosphate (R00299, EC 2.7.1.2). Catalysed by glucokinase: GCK (142038362).
- D-Glucose 6-phosphate => D-Glucose. D-Glucose 6-phosphate + H2O <=> D-Glucose + Orthophosphate (R00303, EC 3.1.3.9). Catalysed by glucose-6-phosphatase: G6PC2 (142031304), G6PC3 (142035062), G6PC1 (142035112).
- D-Glucose 6-phosphate <=> D-Fructose 6-phosphate (R00771, EC 5.3.1.9). Catalysed by glucose-6-phosphate isomerase: GPI (142036650).
- D-Glucose 1-phosphate => alpha-D-Glucose 1,6-bisphosphate. 3-Phospho-D-glyceroyl phosphate + D-Glucose 1-phosphate <=> 3-Phospho-D-glycerate + alpha-D-Glucose 1,6-bisphosphate (R01660, EC 2.7.1.106). Catalysed by glucose-1,6-bisphosphate synthase: PGM2L1 (142041452).
- Cellobiose => D-Glucose. Cellobiose + H2O <=> 2 D-Glucose (R00306, EC 3.2.1.21). Catalysed by beta-glucosidase: 142040610.
- Cellodextrin => Cellobiose + D-Glucose. Cellodextrin + (n-2) H2O <=> (n-2) D-Glucose + Cellobiose (R02887, EC 3.2.1.21). Catalysed by beta-glucosidase: 142040610.
- Maltose => D-Glucose. Maltose + H2O <=> 2 D-Glucose (R00028, EC 3.2.1.20). Catalysed by lysosomal alpha-glucosidase: GAA (142038618), 142045365; neutral alpha-glucosidase C: GANC (142032234).
- UDP-glucose => D-Glucose 1-phosphate. UDP-glucose + H2O <=> UMP + D-Glucose 1-phosphate (R00287, EC 3.6.1.9). Catalysed by ectonucleotide pyrophosphatase/phosphodiesterase family member 1/3: ENPP1 (142034435), ENPP3 (142034957).
- Sucrose => D-Glucose + D-Fructose. Sucrose + H2O <=> D-Fructose + D-Glucose (R00801, EC 3.2.1.20). Catalysed by lysosomal alpha-glucosidase: GAA, 142045365; neutral alpha-glucosidase C: GANC.
- beta-D-Glucoside => D-Glucose. beta-D-Glucoside + H2O <=> D-Glucose + ROH (R03527, EC 3.2.1.21). Catalysed by beta-glucosidase: 142040610.

Other genes on the map
- PGM2 (142029444): phosphoglucomutase / phosphopentomutase [K15779; EC 5.4.2.2, 5.4.2.7]

Name of this pathway: Starch and sucrose metabolism - Buteo buteo (common buzzard)
KEGG pathway bbut00500
Class: Metabolism > Carbohydrate metabolism

Modules complete in this genome
- Glycogen degradation, glycogen => glucose-6P (M00855)
- Glycogen biosynthesis, glucose-1P => glycogen/starch (M00854)
